Phylloquinone biosynthesis

Organism: Cyanidioschyzon merolae
Source: Plant Reactome R-CME-1119498; GO: phylloquinone biosynthetic process (GO:0042372)

Inferred computationally, by protein orthology, from the curated rice pathway; names of forms and residue numbers follow that pathway's proteins.

Part of: Cofactor biosyntheses

Steps:

1. 4-(2'-carboxyphenyl)-4-oxobutyryl-CoA->coenzyme A+1,4-dihydroxy-2-naphthoate
Reaction: 4-(2'-carboxyphenyl)-4-oxobutyryl-CoA [cytoplasm] -> CoA-SH [plastid stroma] + 1,4-dihydroxy-2-naphthoate [plastid stroma]
Catalyst: menB [plastid stroma]
Where:
  CoA-SH = coenzyme A(4-)
  1,4-dihydroxy-2-naphthoate = 1,4-dihydroxy-2-naphthoic acid

Participating genes (1): menB